Organism: Triticum aestivum
Source: MapMan bin assignment (PLAZA 5.0)

Genes assigned to this bin (3):
- LOC123087268 (uncharacterized LOC123087268)
- LOC123090691 (uncharacterized LOC123090691)
- LOC123095709 (uncharacterized LOC123095709)

MapMan bin: Solute transport > carrier-mediated transport > plastidial nitrite transporter (NITR2)
Identifier: 24.2.23
Parent bin: Solute transport > carrier-mediated transport
